Entner-Doudoroff pathway in Paracidovorax avenae ATCC 19860

Class: Carbohydrate metabolism. Proteins placed by automatic annotation (unreviewed entries).

Member: phosphogluconate dehydratase (EC 4.2.1.12). Genes: edd (Acav_2467, F0QDD4)
  6-phospho-D-gluconate = 2-dehydro-3-deoxy-6-phospho-D-gluconate + H2O [RHEA:17277]
